Pyridoxine 5'-phosphate biosynthesis in Chaetorhynchus papuensis

Class: Cofactor biosynthesis. Proteins placed by automatic annotation (unreviewed entries).

Sub-pathway: pyridoxine 5'-phosphate from D-erythrose 4-phosphate
Step 3 of 5: phosphoserine transaminase (EC 2.6.1.52). Genes: Psat1 (CHAPAP_R01986, A0A7K8ICJ6)
  O-phospho-L-serine + 2-oxoglutarate = 3-phosphooxypyruvate + L-glutamate [RHEA:14329]
